Xam_BiGG_full_media (davidoctaviobotero/Xpm_metabolic_model), a genome-scale metabolic model of Xanthomonas phaseoli pv. manihotis str. CIO151: subsystems with one or two reactions
The model file names no subsystems; reactions are grouped by the subsystem or pathway that their identifiers have in BiGG, VMH, KEGG or MetaCyc, so a group may be only a fragment of its pathway.

- ATP C10H12N5O13P3 + L-Glutamate + 10-Formyltetrahydrofolate => 10-Formyltetrahydrofolyl L-glutamate + H+ + ADP C10H12N5O10P2 + Phosphate in the cytosol. 10-Formyltetrahydrofolate:L-glutamate ligase (ADP-forming) (EC 6.3.2.17), encoded by 1185660.4.peg.1057 and 1185660.4.peg.1057.
Subsystem: Folate biosynthesis

- 2-Oxobutanoate + NADH + H+ <=> NAD+ + 2 Hydroxybutyrate C4H7O3 in the cytosol. 2 HydroxybutyrateNAD oxidoreductase (EC 1.1.1.27), encoded by 1185660.4.peg.109.
- Diphosphate + Acetoacetyl-CoA + AMP C10H12N5O7P => ATP C10H12N5O13P3 + CoA + Acetoacetate in the cytosol. Acetoacetyl-CoA:acetate CoA-transferase (EC 6.2.1.16), encoded by (1185660.4.peg.1922 or 1185660.4.peg.3392) and unknown gene. Closed in the default model.
Subsystem: Propanoate metabolism

- H2O + NADP+ + 4-Aminobutanal => NADPH + 4-Aminobutanoate + 2 H+ in the cytosol. 4-Aminobutyraldehyde:NAD+ oxidoreductase (EC 1.2.1, 1.2.1.3), encoded by 1185660.4.peg.4079 or 1185660.4.peg.911 or 1185660.4.peg.4080 or 1185660.4.peg.4081.
Subsystem: Urea cycle and metabolism of amino groups

- Alpha-Fluoro-beta-ureidopropionic acid + H+ <=> H2O + 5,6-Dihydro-5-fluorouracil in the cytosol. 5,6-dihydro-5-fluorouracil amidohydrolase (EC 3.5.2.2), encoded by 1185660.4.peg.3381 or 1185660.4.peg.2831 or 1185660.4.peg.2895 or 1185660.4.peg.2778.
- Diphosphate + 5-Fluorouridine monophosphate <=> 5-Fluorouracil + 5-Phospho-alpha-D-ribose 1-diphosphate in the cytosol. 5-fluorouracil phosphoribosyltransferase (EC 2.4.2.10), encoded by 1185660.4.peg.1060.
Subsystem: Drug metabolism - other enzymes

- NADP+ + (R)-3-Hydroxybutyryl-CoA => Acetoacetyl-CoA + NADPH + H+ in the cytosol. Acetoacetyl CoA reductase (EC 1.1.1.36), encoded by (1185660.4.peg.2053 or 1185660.4.peg.3317) or (1185660.4.peg.3317 or 1185660.4.peg.2053). Closed in the default model.
Subsystem: PHB byosynthesis

- NADH + H+ + Trans-Hexadec-2-enoyl-CoA => Palmitoyl-CoA (n-C16:0CoA) + NAD+ in the cytosol. Acyl-CoA dehydrogenase (hexadecanoyl-CoA), encoded by 1185660.4.peg.2776.
Subsystem: Lipids

- Acetyl phosphate + H2O => Acetate + Phosphate + H+ in the cytosol. Acylphosphatase (2) (EC 3.6.1.7), encoded by 1185660.4.peg.966.
Subsystem: Pyruvate Met

- FMN C17H19N4O9P + ATP C10H12N5O13P3 + H+ => Diphosphate + FAD in the cytosol. ATP:FMN adenylyltransferase (EC 2.7.7.2), encoded by 1185660.4.peg.2974 and 1185660.4.peg.2974.
Subsystem: Cofactor biosynthesis: Riboflavin biosynthesis

- 5-amino-1-(5-phospho-D-ribosyl)imidazole-4-carboxylate + H+ => CO2 + 5-amino-1-(5-phospho-D-ribosyl)imidazole in the cytosol. Phosphoribosylaminoimidazole carboxylase (EC 4.1.1.21), encoded by (1185660.4.peg.2586 and 1185660.4.peg.2585) or 1185660.4.peg.2585 or 1185660.4.peg.2586.
Subsystem: IMP Biosynthesis

- Dihydrolipoamide C8H17NOS2 + Succinyl-CoA <=> S Succinyldihydrolipoamide C12H20NO4S2 + CoA in the cytosol. 2-oxoglutarate dehydrogenase E2 component (EC 2.3.1.61), encoded by 1185660.4.peg.1388 or 1185660.4.peg.1387.
Subsystem: TCA cycle

- H2O + NAD+ + Aminoacetaldehyde => 2 H+ + NADH + Glycine in the cytosol. Aminoacetaldehyde oxidation, encoded by 1185660.4.peg.911 or 1185660.4.peg.4080 or 1185660.4.peg.4079 or 1185660.4.peg.4081.
- Adenosine 5'-phosphosulfate + Reduced thioredoxin => Oxidized thioredoxin + hso3 + AMP C10H12N5O7P + 2 H+ in the cytosol. Adenosine 5'-phosphosulfate reductase; (EC 1.8.4.10), encoded by unknown gene and 1185660.4.peg.3356.
Subsystem: Sulfur metabolism

- ATP C10H12N5O13P3 + D-Mannose <=> H+ + D-Mannose 6-phosphate + ADP C10H12N5O10P2 in the cytosol. ATP:D-mannose 6-phosphotransferase, chloroplast (EC 2.7.1.1, 2.7.1.7), encoded by 1185660.4.peg.1413.
- L-Fucose 1-phosphate + ADP C10H12N5O10P2 + H+ <=> L-Fucose + ATP C10H12N5O13P3 in the cytosol. Fucokinase (EC 2.7.1.52), encoded by 1185660.4.peg.2140.
Subsystem: Fructose and mannose metabolism

- Acetamide + H2O => Acetate + Ammonium in the cytosol. Amidase (EC 3.5.1.4), encoded by 1185660.4.peg.2410 or 1185660.4.peg.1978.
- NADH + Betaine aldehyde + H+ => Choline C5H14NO + NAD+ in the cytosol. Choline dehydrogenase (EC 1.1.1, 1.1.1.1), encoded by 1185660.4.peg.751 or (1185660.4.peg.29 or 1185660.4.peg.180 or 1185660.4.peg.3035 or 1185660.4.peg.3115 or 1185660.4.peg.2389). Closed in the default model.
Subsystem: Other Amino Acid Metabolism

- Putrescine + S-Adenosylmethioninamine => Spermidine + 5-Methylthioadenosine + H+ in the cytosol. S-adenosylmethioninamine:putrescine 3-aminopropyltransferase, mitochondria (EC 2.5.1.16), encoded by 1185660.4.peg.3804.
Subsystem: Methionine metabolism;Urea cycle and metabolism of amino groups

- Pyruvate + Beta-Alanine <=> L-Alanine + Malonate semialdehyde in the cytosol. B alanine pyruvate aminotransferase (EC 2.6.1.18), encoded by 1185660.4.peg.2124 or 1185660.4.peg.2108.
Subsystem: beta-Alanine metabolism

- Dephospho-CoA + Diphosphate <=> Pantetheine 4'-phosphate + H+ + ATP C10H12N5O13P3 in the cytosol. ATP:pantetheine-4'-phosphate adenylyltransferase (EC 2.7.7.3), encoded by 1185660.4.peg.2169.
Subsystem: Cofactor and Prosthetic Group Biosynthesis, Pantothenate and CoA Biosynthesis

- L-Arginine + H2O => Urea CH4N2O + Ornithine in the cytosol. Arginase (EC 3.5.3.1), encoded by 1185660.4.peg.3883.
- L-Arginine + Glycine <=> Ornithine + Guanidinoacetate in the cytosol. Glycine amidinotransferase (c) (EC 2.1.4.1), encoded by 1185660.4.peg.933.
Subsystem: Urea cycle/amino group metabolism

- Ornithine [cytosol] + L-Arginine [extracellular space] <=> L-Arginine [cytosol] + Ornithine [extracellular space]. Arginine/ornithine antiporter, encoded by 1185660.4.peg.4523 or 1185660.4.peg.3296.
Subsystem: ARG transport

- L-Aspartate + 2-Oxoglutarate <=> L-Glutamate + Oxaloacetate in the cytosol. Aspartate aminotransferase, chloroplast (EC 2.6.1.1), encoded by 1185660.4.peg.3324 or 1185660.4.peg.655.
Subsystem: Alanine and aspartate metabolism;Glycine, serine and threonine metabolism

- H2O + ATP C10H12N5O13P3 => Phosphate + H+ + ADP C10H12N5O10P2 in the cytosol. ATP maintenance requirement (EC 3.6.1.15, 3.6.1.3, 3.6.1.5), encoded by unknown gene. Closed in the default model.
Subsystem: Biomass and maintenance functions

- H2O + 5-Amino-6-(5'-phosphoribitylamino)uracil => 4-(1-D-Ribitylamino)-5-aminouracil + Phosphate in the cytosol. 5-Amino-6-(1-D-ribitylamino)uracil synthase (EC 3.1.3.-, 3.1.3.104), encoded by unknown gene.
- 2 H2O + 6,7-Dimethyl-8-(1-D-ribityl)lumazine + H+ + Phosphate <=> 3,4-dihydroxy-2-butanone 4-phosphate + 4-(1-D-Ribitylamino)-5-aminouracil in the cytosol. 6,7-Dimethyl-8-(1-D-ribityl)lumazine:6,7-dimethyl-8-(1-D-ribityl) lumazine 2,3-butanediyltransferase (EC 2.5.1.78, 2.5.1.9), encoded by 1185660.4.peg.779.
Subsystem: Riboflavin metabolism

- Biotinyl 5 AMP C20H27N7O9PS + Diphosphate => Biotin + H+ + ATP C10H12N5O13P3 in the cytosol. Biotin acetyl CoA carboxylase ligase (EC 6.2.1.11, 6.3.4.10, 6.3.4.11), encoded by 1185660.4.peg.3996 or 1185660.4.peg.3842.
- Biocyt c + H2O <=> Biotin + L-Lysine in the cytosol. Biotinidase (biotin) (EC 3.5.1.12), encoded by 1185660.4.peg.2005.
Subsystem: Biotin metabolism

- 2-Oxoglutarate + L-Leucine <=> L-Glutamate + 4-Methyl-2-oxopentanoate in the cytosol. Branched-chain-amino-acid transaminase, glutamate forming, chloroplast (EC 2.6.1.42, 2.6.1.6, 2.6.1.67), encoded by 1185660.4.peg.953.
- 2-Oxoglutarate + L-Valine <=> L-Glutamate + 3-Methyl-2-oxobutanoate in the cytosol. Branched-chain-amino-acid transaminase, valine forming, chloroplast (EC 2.6.1.42, 2.6.1.6), encoded by 1185660.4.peg.953.
Subsystem: Valine, leucine and isoleucine degradation;Valine, leucine and isoleucine biosynthesis

- H2O + NADP+ + Betaine aldehyde => NADPH + Glycine betaine + 2 H+ in the cytosol. Betaine-aldehyde dehydrogenase (EC 1.2.1.8), encoded by 1185660.4.peg.752.
Subsystem: Alternate Carbon and Nitrogen source, Amines and Polyamines Metabolism

- 2 Hydrogen peroxide => 2 H2O + O2 in the cytosol. Catalase (EC 1.11.1.21, 1.11.1.6), encoded by (1185660.4.peg.3862 or 1185660.4.peg.4194 or 1185660.4.peg.3039 or 1185660.4.peg.4534) or (1185660.4.peg.3039 or 1185660.4.peg.4534 or 1185660.4.peg.3862 or 1185660.4.peg.4194).
- 2 H+ + 2 Superoxide anion => Hydrogen peroxide + O2 in the cytosol. Superoxide dismutase (EC 1.15.1.1), encoded by 1185660.4.peg.2037 or 1185660.4.peg.2584 or (1185660.4.peg.188 or 1185660.4.peg.187).
Subsystem: ROS Detoxification

- L-Citramalyl-CoA <=> H2O + Itaconyl CoA C26H35N7O19P3S in the cytosol. L-Citramalyl-CoA hydro-lyase, mitochondrial (EC 4.2.1.56), encoded by 1185660.4.peg.1805.
Subsystem: C5-Branched dibasic acid metabolism

- Chloride [extracellular space] <=> Chloride [cytosol]. Chloride (Cl-1) transport via diffusion (extracellular to periplasm), encoded by 1185660.4.peg.3569.
- Co2+ [extracellular space] <=> Co2+ [cytosol]. Cobalt (Co+2) transport via diffusion (extracellular to periplasm), encoded by 1185660.4.peg.2098.
Subsystem: Transport, Outer Membrane Porin

- 0.5 O2 [cytosol] + 2 Ferrocytochrome C [cytosol] + 2 H+ [cytosol] => H2O [cytosol] + 4 H+ [extracellular space] + 2 Ferricytochrome c [cytosol]. Cytochrome-c oxidase (2 protons translocated) periplasm (EC 1.9.3.1), encoded by 1185660.4.peg.3680 or 1185660.4.peg.3677.
Subsystem: Energy Metabolism

- H2O + N6-Acetyl-LL-2,6-diaminoheptanedioate <=> LL-2,6-Diaminoheptanedioate + Acetate in the cytosol. N-acetyl-L,L-diaminopimelate deacetylase (EC 3.5.1.47), encoded by 1185660.4.peg.3638 or 1185660.4.peg.3639.
Subsystem: Lysine biosynthesis

- H+ [extracellular space] + 2-Dehydro-3-deoxy-D-gluconate [extracellular space] <=> 2-Dehydro-3-deoxy-D-gluconate [cytosol] + H+ [cytosol]. 2-dehydro-3-deoxy-D-gluconate transport via proton symport, reversible, encoded by 1185660.4.peg.340.
Subsystem: Secondary transporters

- 5,6-Dihydrothymine + H2O => 3-Ureidoisobutyrate + H+ in the cytosol. Dihydropyrimidinase (dihydrothymine) (EC 3.5.2.2), encoded by 1185660.4.peg.3381 or 1185660.4.peg.2895 or 1185660.4.peg.2831 or 1185660.4.peg.2778.
Subsystem: Pyrimidine catabolism

- S-Adenosyl-L-methionine + Demethylphylloquinone => S-Adenosyl-L-homocysteine + H+ + Phylloquinone in the cytosol. Demethylphylloquinone methyltransferase (EC 2.1.1.163), encoded by 1185660.4.peg.668.
Subsystem: Phylloquinone biosynthesis

- ATP C10H12N5O13P3 + CoA + Hexadecanoate (n-C16:0) => Diphosphate + Palmitoyl-CoA (n-C16:0CoA) + AMP C10H12N5O7P in the cytosol. Fatty acid  CoA ligase  hexadecanoate (EC 6.2.1.3), encoded by 1185660.4.peg.3392 or 1185660.4.peg.1922. Closed in the default model.
- Diphosphate + Stearoyl-CoA (n-C18:0CoA) + AMP C10H12N5O7P => ATP C10H12N5O13P3 + CoA + Octadecanoate (n-C18:0) in the cytosol. Fatty acid  CoA ligase  octadecanoate (EC 6.2.1.3), encoded by 1185660.4.peg.1922 or 1185660.4.peg.3392. Closed in the default model.
Subsystem: Fatty acid activation

- NAD+ + Formate => NADH + CO2 in the cytosol. Formate dehydrogenase (EC 1.2.1.2), encoded by 1185660.4.peg.2120 or 1185660.4.peg.2121.
Subsystem: Methane metabolism

- Isopentenyl diphosphate + Farnesyl diphosphate => Geranylgeranyl diphosphate C20H33O7P2 + Diphosphate in the cytosol. Farnesyltranstransferase (EC 2.5.1.29), encoded by 1185660.4.peg.3117 or 1185660.4.peg.2670.
Subsystem: Cholesterol metabolism

- Isopentenyl diphosphate + Farnesyl diphosphate => Trans,trans,cis-Geranylgeranyl diphosphate + Diphosphate in the cytosol. Trans,trans,cis-geranylgeranyl diphosphate synthase (EC 2.5.1.-), encoded by 1185660.4.peg.1659.
Subsystem: N-Glycan biosynthesis

- Palmitoyl-CoA (n-C16:0CoA) + Glycerol 3-phosphate + H+ => CoA + 1-hexadecanoyl-sn-glycerol 3-phosphate in the cytosol. Glycerol-3-phosphate: acyl-coa acyltransferase (16:0) (EC 2.3.1.15), encoded by 1185660.4.peg.4105.
- H2O + D-Glyceraldehyde + NAD+ => 2 H+ + NADH + (R)-Glycerate in the cytosol. D-Glyceraldehyde dehydrogenase (EC 1.2.1.3), encoded by 1185660.4.peg.4081 or 1185660.4.peg.911 or 1185660.4.peg.4080 or 1185660.4.peg.4079.
Subsystem: Glycerolipid metabolism

- 1-Pyrroline-5-carboxylate + H2O + H+ => L-Glutamate 5-semialdehyde in the cytosol. L glutamate 5 semialdehyde dehydratase  reversible  mitochondrial, encoded by unknown gene. Closed in the default model.
Subsystem: Proline Metabolism

- H+ + ADP C10H12N5O10P2 + Phosphate + L-Glutamine => ATP C10H12N5O13P3 + L-Glutamate + Ammonium in the cytosol. Glutamate---ammonia ligase, chloroplast (EC 6.3.1.2), encoded by 1185660.4.peg.182. Closed in the default model.
Subsystem: Glutamate metabolism;Nitrogen metabolism

- H2O + L-Glutamine => L-Glutamate + Ammonium in the cytosol. Glutaminase (EC 1.4.1.13, 1.4.7.1, 3.5.1.2), encoded by 1185660.4.peg.4569. Closed in the default model.
Subsystem: Glutamate metabolism

- NADPH + H+ + 3-Phospho-D-glyceroyl phosphate => NADP+ + Glyceraldehyde 3-phosphate + Phosphate in the cytosol. Glyceraldehyde-3-phosphate dehydrogenase (NADP+) (phosphorylating) (EC 1.2.1.13, 1.2.1.59), encoded by 1185660.4.peg.2099.
Subsystem: Carbon fixation

- L-Cysteine + ATP C10H12N5O13P3 + L-Glutamate => Gamma-L-Glutamyl-L-cysteine + H+ + ADP C10H12N5O10P2 + Phosphate in the cytosol. Glutamate---cysteine ligase (EC 6.3.2.2), encoded by 1185660.4.peg.760.
Subsystem: Glutamate metabolism;Glutathione metabolism

- 2-Oxoglutarate + H+ + NADH + Ammonium <=> H2O + L-Glutamate + NAD+ in the cytosol. Glutamate dehydrogenase (EC 1.4.1.2, 1.4.1.3, 1.4.1.4), encoded by 1185660.4.peg.2135.
Subsystem: Glutamate metabolism;Nitrogen metabolism;Arginine and proline metabolism

- ATP C10H12N5O13P3 + Undecaprenyl-diphospho-N-acetylmuramoyl-(N-acetylglucosamine)-L-ala-D-glu-meso-2,6-diaminopimeloyl-D-ala-D-ala + Ammonium => H+ + ADP C10H12N5O10P2 + Undecaprenyl-diphospho-N-acetylmuramoyl-(N-acetylglucosamine)-L-alanyl-D-glutaminyl-meso-2,6-diaminopimeloyl-D-alanyl-D-alanine + Phosphate in the cytosol. GLNSP3 (EC 6.3.1.2), encoded by 1185660.4.peg.182.
Subsystem: Peptidoglycan biosynthesis

- Isopentenyl diphosphate + All trans Hexaprenyl diphosphate C30H49O7P2 => Diphosphate + All-trans-Heptaprenyl diphosphate in the cytosol. Trans-hexaprenyltranstransferase (EC 2.5.1.-), encoded by 1185660.4.peg.3117 or 1185660.4.peg.2670.
Subsystem: Teichoic acid biosynthesis

- L-Aspartate 4-semialdehyde + NADPH + H+ => L-Homoserine + NADP+ in the cytosol. Homoserine dehydrogenase (EC 1.1.1.3), encoded by (1185660.4.peg.1860 or 1185660.4.peg.2759) or (1185660.4.peg.2759 or 1185660.4.peg.1860). Closed in the default model.
Subsystem: Glycine, serine and threonine metabolism;Lysine biosynthesis

- L-Aspartate 4-semialdehyde + NADH + H+ => L-Homoserine + NAD+ in the cytosol. HSDx, encoded by (1185660.4.peg.2759 or 1185660.4.peg.1860) or (1185660.4.peg.2759 or 1185660.4.peg.1860).
Subsystem: Glycine, serine, alanine, and threonine metabolism

- Isocitrate + NAD+ => 2-Oxoglutarate + CO2 + NADH in the cytosol. Isocitrate dehydrogenase (NAD) (EC 1.1.1.286, 1.1.1.41), encoded by 1185660.4.peg.1077.
Subsystem: Citrate cycle (TCA cycle)

- H2O + Maltose C12H22O11 => 2 D-Glucose in the cytosol. Alpha glucosidase (EC 3.2.1.20), encoded by (1185660.4.peg.2522 or 1185660.4.peg.4068) or (1185660.4.peg.2526 or 1185660.4.peg.3193 or 1185660.4.peg.1813).
Subsystem: Starch and sucrose metabolism

- H+ + NADH + Mercaptopyruvate <=> NAD+ + 3-Mercaptolactate in the cytosol. MCLOR, encoded by 1185660.4.peg.109.
Subsystem: Methionine and cysteine metabolism

- NADP+ + L-Malate => CO2 + Pyruvate + NADPH in the cytosol. Malate dehydrogenase (oxaloacetate decarboxylating) (NADP+) (EC 1.1.1.40), encoded by 1185660.4.peg.3300.
Subsystem: Carbon fixation;Pyruvate metabolism

- NADH + Acetyl-CoA + CO2 <=> CoA + NAD+ + Malonate semialdehyde in the cytosol. Methylmalonate-semialdehyde dehydrogenase (malonic semialdehyde) (EC 1.2.1, 1.2.1.18, 1.2.1.27), encoded by 1185660.4.peg.1536.
Subsystem: Inositol Metabolism

- Sodium [cytosol] + H+ [extracellular space] <=> Sodium [extracellular space] + H+ [cytosol]. Na+/H+ antiporter, chloroplast, encoded by 1185660.4.peg.3500 or (unknown gene and 1185660.4.peg.3500).
Subsystem: Transport, chloroplast

- H+ [cytosol] + NADH [cytosol] + Ubiquinone-8 [cytosol] => Ubiquinol-8 [cytosol] + 3.5 H+ [extracellular space] + NAD+ [cytosol]. NADH dehydrogenase (ubiquinone-8 & 3.5 protons) (EC 1.6.5.3), encoded by 1185660.4.peg.2610 and 1185660.4.peg.2600 and 1185660.4.peg.2599 and 1185660.4.peg.2608 and 1185660.4.peg.2607 and 1185660.4.peg.2611 and 1185660.4.peg.2606 and 1185660.4.peg.2598 and 1185660.4.peg.2604 and 1185660.4.peg.2609 and 1185660.4.peg.2602 and 1185660.4.peg.2601 and 1185660.4.peg.2605 and 1185660.4.peg.2603.
Subsystem: Oxidoreduction of electron transfer metabolites

- Neoxanthin <=> Violaxanthin in the cytosol. Neoxanthin synthase (EC 5.3.99.9), encoded by 1185660.4.peg.3096.
Subsystem: Carotenoid biosynthesis

- N Ribosylnicotinamide C11H15N2O5 + Phosphate => NMN C11H14N2O8P + H2O in the cytosol. Nicotinamide ribonucleotide phosphohydrolase (EC 3.1.3.-, 3.1.3.5), encoded by 1185660.4.peg.1452. Closed in the default model.
- Nicotinate D-ribonucleotide + H2O => Phosphate + Nicotinate D-ribonucleoside in the cytosol. 5'-nucleotidase (EC 3.1.3.-, 3.1.3.5), encoded by 1185660.4.peg.1452.
Subsystem: NAD Metabolism

- Hydrogenobyrinate <=> Precorrin 8 + 2 H+ in the cytosol. Precorrin-8X methylmutase (EC 5.4.99.61), encoded by 1185660.4.peg.3788.
Subsystem: Cofactor biosynthesis: Vitamin B12

- Thiamine diphosphate + Pyruvate + H+ => CO2 + 2-(alpha-Hydroxyethyl)thiamine diphosphate in the cytosol. Pyruvate dehydrogenase (acetyl-transferring) (EC 1.2.4.1, 2.2.1.6, 4.1.1.1), encoded by (1185660.4.peg.3281 and unknown gene) or 1185660.4.peg.3282 or 1185660.4.peg.559.
- 2-(alpha-Hydroxyethyl)thiamine diphosphate + Lipoamide C8H15NOS2 <=> Thiamine diphosphate + S-Acetyldihydrolipoamide in the cytosol. Pyruvate dehydrogenase (lipoamide), chloroplast irreversible (EC 1.2.4.1), encoded by 1185660.4.peg.559.
Subsystem: Glycolysis / Gluconeogenesis;Alanine and aspartate metabolism

- Dihydrolipoamide C8H17NOS2 + Acetyl-CoA <=> S-Acetyldihydrolipoamide + CoA in the cytosol. Pyruvate dehydrogenase (dihydrolipoamide) reversible (EC 2.3.1.12, 2.3.1.168), encoded by 1185660.4.peg.3735 or 1185660.4.peg.3734.
Subsystem: Gluconeogenesis

- O2 + L-Phenylalanine + Tetrahydrobiopterin => H2O + 6,7-Dihydrobiopterin + L-Tyrosine in the cytosol. L-Phenylalanine,tetrahydrobiopterin:oxygen oxidoreductase (4-hydroxylating) Phenylalanine, tyrosine and tryptophan biosynthesis EC:1.14.16.1 (EC 1.14.16.4), encoded by 1185660.4.peg.149.
Subsystem: Homogentisate Pathway

- H+ + L-Phenylalanine => CO2 + Phenethylamine in the cytosol. L-Phenylalanine carboxy-lyase (EC 4.1.1.28, 4.1.1.53), encoded by 1185660.4.peg.850.
- O2 + Phenylpyruvate => 2-Hydroxyphenylacetate + CO2 in the cytosol. Phenylpyruvate:oxygen oxidoreductase (hydroxylating,decarboxylating) (EC 1.13.11.27), encoded by 1185660.4.peg.424 or 1185660.4.peg.424.
Subsystem: Phenylalanine metabolism

- L-Cysteine + ATP C10H12N5O13P3 + D-4'-Phosphopantothenate => Diphosphate + N-((R)-4-Phosphopantothenoyl)-L-cysteine + AMP C10H12N5O7P + H+ in the cytosol. 4'-Phosphopantothenate:L-cysteine ligase (EC 6.3.2, 6.3.2.5), encoded by 1185660.4.peg.3790.
Subsystem: CoA Biosynthesis

- 5-Phospho-beta-D-ribosylamine + ATP C10H12N5O13P3 + Glycine => H+ + ADP C10H12N5O10P2 + N1-(5-Phospho-D-ribosyl)glycinamide + Phosphate in the cytosol. Phosphoribosylamine---glycine ligase (EC 6.3.4.13), encoded by 1185660.4.peg.493.
Subsystem: Purine metabolism (De novo)

- Isopentenyl diphosphate + All trans Pentaprenyl diphosphate C25H41O7P2 => Diphosphate + All trans Hexaprenyl diphosphate C30H49O7P2 in the cytosol. Trans pentaprenyltranstransferase  mitochondrial (EC 2.5.1.-), encoded by 1185660.4.peg.2670 or 1185660.4.peg.3117.
Subsystem: Quinone Biosynthesis

- Hydrogen peroxide + Methanol <=> 2 H2O + Formaldehyde in the cytosol. Peroxidase (multiple substrates) (EC 1.11.1.21, 1.11.1.6, 1.11.1.7), encoded by (1185660.4.peg.4534 or 1185660.4.peg.3039 or 1185660.4.peg.4194 or 1185660.4.peg.3862) or 1185660.4.peg.4534.
Subsystem: Redox Metabolism

- 2-Oxoglutarate + O2 + L-Proline => Trans 4 Hydroxy L proline C5H9NO3 + Succinate + CO2 in the cytosol. Prolyl 4-hydroxylase (EC 1.14.11, 1.14.11.2), encoded by 1185660.4.peg.1584 or 1185660.4.peg.727.
Subsystem: Amino acid metabolism: Proline and Arginine metabolism

- D-O-Phosphoserine + H2O => D-Serine + Phosphate in the cytosol. Phosphoserine phosphatase  D serine (EC 3.1.3.3), encoded by 1185660.4.peg.2954.
Subsystem: Amino acids and related molecules

- L-Glutamate + 2 H+ + NADH => L-Glutamate 5-semialdehyde + H2O + NAD+ in the cytosol. PUTA3 (EC 1.2.1.88, 1.5.1.12), encoded by 1185660.4.peg.3682. Closed in the default model.
Subsystem: Amino Acid Metabolism

- All-trans-Retinal + NADH + H+ <=> All-trans-Retinol + NAD+ in the cytosol. Retinol dehydrogenase (all-trans) (EC 1.1.1.1, 1.1.1.105), encoded by 1185660.4.peg.180 or 1185660.4.peg.29 or 1185660.4.peg.2389 or 1185660.4.peg.3035 or 1185660.4.peg.3115.
Subsystem: VITAMIN A METABOLISM

- H2O + N,N'-diacetylchitobiose => 2 N-Acetyl-D-glucosamine in the cytosol. Hexosaminidase (EC 3.2.1.52), encoded by 1185660.4.peg.2801.
Subsystem: Amino sugar and nucleotide sugar metabolism

- 4-Hydroxybenzoate + MNXM53112 => 3-Octaprenyl-4-hydroxybenzoate + Diphosphate + H+ in the cytosol. Hydroxybenzoate octaprenyltransferase (EC 2.5.1.-, 2.5.1.39), encoded by 1185660.4.peg.1241.
Subsystem: Ubiquinone and other terpenoid-quinone biosynthesis

- (R)-3-Hydroxytetradecanoyl-[acyl-carrier protein] + UDP-3-O-(3-hydroxytetradecanoyl)-D-glucosamine => UDP-2,3-bis(3-hydroxytetradecanoyl)glucosamine + ACP in the cytosol. UDP-3-O-(3-hydroxymyristoyl)glucosamine acyltransferase (EC 2.3.1.191), encoded by 1185660.4.peg.1653.
Subsystem: Lipopolysaccharide biosynthesis

- MNXM53112 + 1,4-Dihydroxy-2-naphthoate => CO2 + Diphosphate + 2-Demethylmenaquinol 8 in the cytosol. 1,4-dihydroxy-2-naphthoate octaprenyltransferase (EC 2.5.1.74), encoded by unknown gene.
Subsystem: superpathway of chorismate metabolism

- MNXM7555 + Beta D-Galactose <=> MNXM1225 + H2O in the cytosol. D-Galactosyl-N-acetyl-D-galactosaminyl-(N-acetylneuraminyl)-D- (EC 3.2.1.23), encoded by 1185660.4.peg.1812 or 1185660.4.peg.1532 or 1185660.4.peg.2807 or 1185660.4.peg.4091 or 1185660.4.peg.1531.
Subsystem: Glycosphingolipid biosynthesis - ganglio series

- Sulfate + ATP C10H12N5O13P3 + H+ => Diphosphate + Adenosine 5'-phosphosulfate in the cytosol. Sulfate adenylyltransferase (EC 2.7.7.4), encoded by 1185660.4.peg.3353 or 1185660.4.peg.3352.
- DUMP C9H11N2O8P + ATP C10H12N5O13P3 => ADP C10H12N5O10P2 + DUDP C9H11N2O11P2 in the cytosol. Uridylate kinase (dUMP), mitochondrial (EC 2.7.4.13, 2.7.4.4, 2.7.4.9), encoded by 1185660.4.peg.3224. Closed in the default model.
Subsystem: Nucleotides

- S-Adenosyl-L-methionine + Zymosterol C27H44O <=> S-Adenosyl-L-homocysteine + H+ + Fecosterol C28H46O in the cytosol. S adenosyl methionine delta 24 sterol c methyltransferase (EC 2.1.1.41), encoded by 1185660.4.peg.890.
Subsystem: Sterol Metabolism

- Pyruvate [cytosol] + D-Sorbitol 6-phosphate [cytosol] <=> Phosphoenolpyruvate [cytosol] + D-Sorbitol [extracellular space]. D-sorbitol transport via PEP:Pyr PTS, encoded by unknown gene and (1185660.4.peg.2706 or 1185660.4.peg.2139) and unknown genes.
Subsystem: PEP-dependent transporter

- Selenocystathionine + H2O <=> Selenohomocysteine + L-Serine in the cytosol. Selanocystathionine beta-synthase (EC 4.2.1.22), encoded by 1185660.4.peg.3491 or 1185660.4.peg.4405.
Subsystem: Selenoamino acid metabolism

- H2O + O-Succinyl-L-homoserine => 2-Oxobutanoate + Succinate + H+ + Ammonium in the cytosol. O-Succinyl-L-homoserine succinate-lyase (deaminating;2-oxobutanoate-forming) (EC 2.5.1.48, 4.2.99.9, 4.3.1), encoded by 1185660.4.peg.2760.
Subsystem: Cysteine and methionine metabolism

- Pyruvate + L-Serine <=> Hydroxypyruvate + L-Alanine in the cytosol. Serine-pyruvate aminotransferase (EC 2.6.1.51), encoded by 1185660.4.peg.295 and 1185660.4.peg.295.
Subsystem: Alanine, aspartate and glutamate metabolism

- Succinyl-CoA + ADP C10H12N5O10P2 + Phosphate => ATP C10H12N5O13P3 + Succinate + CoA in the cytosol. Succinyl-CoA ligase (ADP-forming) (EC 6.2.1.5), encoded by 1185660.4.peg.4572 and 1185660.4.peg.4573.
Subsystem: TCA cycle;CO2 fixation

- H2O + Sucrose C12H22O11 => D-Glucose + D-Fructose in the cytosol. Sucrose hydrolyzing enxyme  extracellular (EC 2.4.1.10, 2.4.1.4, 2.4.1.9), encoded by 1185660.4.peg.2799 or 1185660.4.peg.1529.
Subsystem: Galactose metabolism

- Hydrogen peroxide + Reduced thioredoxin => Oxidized thioredoxin + 2 H2O in the cytosol. Hydrogen peroxide reductase (thioredoxin) (EC 1.11.1.15, 1.11.1.16), encoded by 1185660.4.peg.3628 or 1185660.4.peg.4558.
Subsystem: Cofactor and Prosthetic Group Metabolism

- Urea CH4N2O + H2O + 2 H+ => CO2 + 2 Ammonium in the cytosol. Urease (EC 3.5.1.5), encoded by 1185660.4.peg.1032.
Subsystem: UREA CYCLE

- S-Adenosyl-L-methionine + 2-Octaprenyl-6-methoxy-1,4-benzoquinone => 2-Octaprenyl-3-methyl-6-methoxy-1,4-benzoquinone + S-Adenosyl-L-homocysteine + H+ in the cytosol. URFGTT (EC 2.1.1.163, 2.1.1.201), encoded by 1185660.4.peg.668.
Subsystem: Ubiquinone Biosynthesis